Organism: Lolium perenne
Source: MapMan bin assignment (PLAZA 5.0)

Chaperone component (1):
V3.Lp_chr2_0G18912

Membrane anchor component PEX3 (1):
V3.Lp_chr5_0G390

PEX3-recruiting component PEX16 (1):
V3.Lp_chr6_0G9672

MapMan bin: Protein translocation > peroxisome > PEX19 insertion system
Identifier: 23.4.2
Parent bin: Protein translocation > peroxisome
Child terms with annotated genes: Protein translocation > peroxisome > PEX19 insertion system > chaperone component PEX19 (1); Protein translocation > peroxisome > PEX19 insertion system > membrane anchor component PEX3 (1); Protein translocation > peroxisome > PEX19 insertion system > PEX3-recruiting component PEX16 (1)
